anaerobic aromatic compound degradation (Thauera aromatica) in Penicillium solitum
Subsystem of Psolitum (Penicillium-GEMs), a genome-scale metabolic model of Penicillium solitum. It holds 3 reactions and 3 genes.
The model file names no subsystems; reactions are grouped by the subsystem or pathway that their identifiers have in BiGG, VMH, KEGG or MetaCyc, so a group may be only a fragment of its pathway.

1. no name ENZRXN-984
   H+ + an oxidized electron-transfer flavoprotein + (R)-benzylsuccinyl-CoA → a reduced electron-transfer flavoprotein + (E)-2-benzylidenesuccinyl-CoA  (CCO-CYTOSOL)
   Genes: PENSP10T00000007943

2. no name ENZRXN-12716
   CoA + phenylacetate + ATP → diphosphate + AMP + phenylacetyl-CoA  (CCO-CYTOSOL)
   Genes: PENSP10T00000000221

3. no name ENZRXN-11902
   ATP + CoA + benzoate → AMP + diphosphate + benzoyl-CoA  (CCO-CYTOSOL)
   Genes: PENSP10T00000011525